# Secondary metabolism > phenolics > flavonoid biosynthesis > flavones

Organism: Oropetium thomaeum
Source: MapMan bin assignment (PLAZA 5.0)

Secondary metabolism > phenolics > flavonoid biosynthesis > flavones > type-I flavone synthase (3):
Ot_Chr6_g01477, Ot_Chr4_g22558, Ot_Chr1_g21715

Identifier: 9.2.2.4
Parent bin: Secondary metabolism > phenolics > flavonoid biosynthesis
Child terms with annotated genes: Secondary metabolism > phenolics > flavonoid biosynthesis > flavones > type-I flavone synthase (3)
